L-threonine biosynthesis in Porphyromonas uenonis 60-3

Class: Amino-acid biosynthesis. Proteins placed by automatic annotation (unreviewed entries).

Sub-pathway: L-threonine from L-aspartate
Step 1 of 5: aspartate kinase (EC 2.7.2.4). Genes: lysC (PORUE0001_0846, C2MC69)
  L-aspartate + ATP = 4-phospho-L-aspartate + ADP [RHEA:23776]
Step 2 of 5: aspartate-semialdehyde dehydrogenase (EC 1.2.1.11). Genes: asd (PORUE0001_0938, C2ME23)
  L-aspartate 4-semialdehyde + phosphate + NADP(+) = 4-phospho-L-aspartate + NADPH + H(+) [RHEA:24284]
